# RNA biosynthesis > transcriptional regulation > B3  transcription factor superfamily

Organism: Aegilops tauschii
Source: MapMan bin assignment (PLAZA 5.0)

RNA biosynthesis > transcriptional regulation > B3  transcription factor superfamily > transcription factor (ARF) (23):
- AET1Gv20406400
- AET1Gv20806400
- AET1Gv20950700
- AET2Gv20700200
- AET2Gv20849000
- AET2Gv21082200
- AET2Gv21082400
- AET2Gv21082600
- AET2Gv21198500
- AET2Gv21286200
- AET3Gv20362500
- AET3Gv20689200
- AET3Gv20979200
- AET3Gv20994900
- AET5Gv20118800
- AET6Gv20290900
- AET6Gv20356400
- AET6Gv20606300
- AET7Gv20421900
- AET7Gv20616800
- AET7Gv21009600
- AET7Gv21077900
- AET7Gv21131200

RNA biosynthesis > transcriptional regulation > B3  transcription factor superfamily > transcription factor (REM) (16):
- AET1Gv20191400
- AET1Gv20720000
- AET2Gv20294700
- AET2Gv20314200
- AET2Gv20331800
- AET3Gv20357900
- AET4Gv20168800
- AET4Gv20169600
- AET4Gv20725800
- AET5Gv20185600
- AET5Gv20187900
- AET5Gv21147300
- AET5Gv21148000
- AET6Gv20061000
- AET7Gv20147300
- AET7Gv20464300

RNA biosynthesis > transcriptional regulation > B3  transcription factor superfamily > transcription factor (RAV/NGATHA) (21):
AET4Gv20770900, AET5Gv20345600, AET2Gv21015300, AET6Gv20668700, AET3Gv20118400, AET7Gv21128500, AET4Gv20771100, AET4Gv20246100, AET3Gv20117800, AET1Gv20516000, AET7Gv20042500, AET1Gv20896200, AET7Gv20036400, AET3Gv20630400, AET1Gv20896300, AET1Gv20896600, AET4Gv20811400, AET3Gv20118000, AET2Gv20880200, AET4Gv20822500, AET1Gv20896800

RNA biosynthesis > transcriptional regulation > B3  transcription factor superfamily > transcription factor (LAV-VAL) (2):
AET2Gv20212300 AET2Gv20431000

RNA biosynthesis > transcriptional regulation > B3  transcription factor superfamily > transcription factor (LAV-ABI3) (2):
- AET2Gv21226600
- AET3Gv20607000

Identifier: 15.5.5
Parent bin: RNA biosynthesis > transcriptional regulation
Child terms with annotated genes: RNA biosynthesis > transcriptional regulation > B3  transcription factor superfamily > transcription factor (ARF) (23); RNA biosynthesis > transcriptional regulation > B3  transcription factor superfamily > transcription factor (REM) (16); RNA biosynthesis > transcriptional regulation > B3  transcription factor superfamily > transcription factor (RAV/NGATHA) (21); RNA biosynthesis > transcriptional regulation > B3  transcription factor superfamily > transcription factor (LAV-VAL) (2); RNA biosynthesis > transcriptional regulation > B3  transcription factor superfamily > transcription factor (LAV-ABI3) (2)
